Phospholipid biosynthesis in Syntrophus aciditrophicus SB

Genome GCF_000013405.1 (Thermodesulfobacteriota); 6 of 8 orthologous groups present.

- PlsC, 1-acyl-sn-glycerol-3-phosphate acyltransferase (COG0204; EC 2.3.1.51): SYN_RS01325 (WP_011416185.1, 254 aa), SYN_RS15540 (WP_011418886.1, 274 aa)
  a 1-acyl-sn-glycero-3-phosphate + an acyl-CoA = a 1,2-diacyl-sn-glycero-3-phosphate + CoA
- Cls, Phosphatidylserine/phosphatidylglycerophosphate/cardiolipin synthase (COG1502; EC 2.7.8.8): SYN_RS02405 (WP_011416418.1, 492 aa), SYN_RS09790 (WP_011417946.1, 404 aa), SYN_RS10950 (WP_011418197.1, 243 aa)
  a CDP-1,2-diacyl-sn-glycerol + L-serine = a 1,2-diacyl-sn-glycero-3-phospho-L-serine + CMP + H(+)
- Psd, Phosphatidylserine decarboxylase (COG0688; EC 4.1.1.65): SYN_RS07595 (WP_011417495.1, 213 aa)
  a 1,2-diacyl-sn-glycero-3-phospho-L-serine + H(+) = a 1,2-diacyl-sn-glycero-3-phosphoethanolamine + CO2
- PgsA, Phosphatidylglycerophosphate synthase (COG0558; EC 2.7.8.5): SYN_RS03105 (WP_011416564.1, 179 aa), SYN_RS06835 (WP_011417340.1, 194 aa)
  a CDP-1,2-diacyl-sn-glycerol + sn-glycerol 3-phosphate = a 1,2-diacyl-sn-glycero-3-phospho-(1'-sn-glycero-3'-phosphate) + CMP + H(+)
- PgpA, Phosphatidylglycerophosphatase A (COG1267; EC 3.1.3.27): SYN_RS01675 (WP_041584598.1, 146 aa)
  a 1,2-diacyl-sn-glycero-3-phospho-(1'-sn-glycero-3'-phosphate) + H2O = a 1,2-diacyl-sn-glycero-3-phospho-(1'-sn-glycerol) + phosphate
- PgpB, Membrane-associated phospholipid phosphatase (COG0671; EC 3.1.3.27): SYN_RS02345 (WP_049750024.1, 227 aa)
  a 1,2-diacyl-sn-glycero-3-phospho-(1'-sn-glycero-3'-phosphate) + H2O = a 1,2-diacyl-sn-glycero-3-phospho-(1'-sn-glycerol) + phosphate
Not found in this genome: PlsB (COG2937), CdsA (COG0575)
